Thiamine diphosphate biosynthesis in Virgibacillus salinus

Class: Cofactor biosynthesis. Proteins placed by automatic annotation (unreviewed entries).

Sub-pathway: 4-methyl-5-(2-phosphoethyl)-thiazole from 5-(2-hydroxyethyl)-4-methylthiazole
Step 1 of 1: hydroxyethylthiazole kinase (EC 2.7.1.50). Genes: thiM (SAMN05216231_3314, A0A1H1FND6)
  5-(2-hydroxyethyl)-4-methylthiazole + ATP = 4-methyl-5-(2-phosphooxyethyl)-thiazole + ADP + H(+) [RHEA:24212]

Sub-pathway: thiamine phosphate from 4-amino-2-methyl-5-diphosphomethylpyrimidine and 4-methyl-5-(2-phosphoethyl)-thiazole
Step 1 of 1: thiamine phosphate synthase (EC 2.5.1.3). Genes: thiE (SAMN05216231_3313, A0A1H1FNR2)
  2-(2-carboxy-4-methylthiazol-5-yl)ethyl phosphate + 4-amino-2-methyl-5-(diphosphooxymethyl)pyrimidine + 2 H(+) = thiamine phosphate + CO2 + diphosphate [RHEA:47848]
  2-[(2R,5Z)-2-carboxy-4-methylthiazol-5(2H)-ylidene]ethyl phosphate + 4-amino-2-methyl-5-(diphosphooxymethyl)pyrimidine + 2 H(+) = thiamine phosphate + CO2 + diphosphate [RHEA:47844]
  4-methyl-5-(2-phosphooxyethyl)-thiazole + 4-amino-2-methyl-5-(diphosphooxymethyl)pyrimidine + H(+) = thiamine phosphate + diphosphate [RHEA:22328]

Sub-pathway: thiamine diphosphate from thiamine phosphate
Step 1 of 1: thiamine-phosphate kinase (EC 2.7.4.16). Genes: thiL (SAMN05216231_3745, A0A1H1GIE7)
  thiamine phosphate + ATP = thiamine diphosphate + ADP [RHEA:15913]

Not placed at a step:
Member: tRNA uracil 4-sulfurtransferase (EC 2.8.1.4). Genes: thiI (SAMN05216231_1436, A0A1H1ASK0)
  [ThiI sulfur-carrier protein]-S-sulfanyl-L-cysteine + a uridine in tRNA + 2 reduced [2Fe-2S]-[ferredoxin] + ATP + H(+) = [ThiI sulfur-carrier protein]-L-cysteine + a 4-thiouridine in tRNA + 2 oxidized [2Fe-2S]-[ferredoxin] + AMP + diphosphate [RHEA:24176]
  [ThiS sulfur-carrier protein]-C-terminal Gly-Gly-AMP + S-sulfanyl-L-cysteinyl-[cysteine desulfurase] + AH2 = [ThiS sulfur-carrier protein]-C-terminal-Gly-aminoethanethioate + L-cysteinyl-[cysteine desulfurase] + A + AMP + 2 H(+) [RHEA:43340]
Member: aminopyrimidine aminohydrolase (EC 3.5.99.2). Genes: SAMN05216231_3316 (A0A1H1FNG0)
  4-amino-5-aminomethyl-2-methylpyrimidine + H2O = 4-amino-5-hydroxymethyl-2-methylpyrimidine + NH4(+) [RHEA:31799]
  thiamine + H2O = 5-(2-hydroxyethyl)-4-methylthiazole + 4-amino-5-hydroxymethyl-2-methylpyrimidine + H(+) [RHEA:17509]
